Riboflavin biosynthesis in Holdemanella biformis DSM 3989

Class: Cofactor biosynthesis. Proteins placed by automatic annotation (unreviewed entries).

Sub-pathway: 2-hydroxy-3-oxobutyl phosphate from D-ribulose 5-phosphate
Step 1 of 1: 3,4-dihydroxy-2-butanone-4-phosphate synthase (EC 4.1.99.12); GTP cyclohydrolase II (EC 3.5.4.25). Genes: ribBA (EUBIFOR_02315, B7CDN2)
  D-ribulose 5-phosphate = (2S)-2-hydroxy-3-oxobutyl phosphate + formate + H(+) [RHEA:18457]
  GTP + 4 H2O = 2,5-diamino-6-hydroxy-4-(5-phosphoribosylamino)-pyrimidine + formate + 2 phosphate + 3 H(+) [RHEA:23704]

Sub-pathway: 5-amino-6-(D-ribitylamino)uracil from GTP
Step 2 of 4: diaminohydroxyphosphoribosylaminopyrimidine deaminase (EC 3.5.4.26); 5-amino-6-(5-phosphoribosylamino)uracil reductase (EC 1.1.1.193). Genes: ribD (EUBIFOR_02317, B7CDN4)
  2,5-diamino-6-hydroxy-4-(5-phosphoribosylamino)-pyrimidine + H2O + H(+) = 5-amino-6-(5-phospho-D-ribosylamino)uracil + NH4(+) [RHEA:21868]
  5-amino-6-(5-phospho-D-ribitylamino)uracil + NADP(+) = 5-amino-6-(5-phospho-D-ribosylamino)uracil + NADPH + H(+) [RHEA:17845]

Sub-pathway: riboflavin from 2-hydroxy-3-oxobutyl phosphate and 5-amino-6-(D-ribitylamino)uracil
Step 1 of 2: 6,7-dimethyl-8-ribityllumazine synthase (EC 2.5.1.78). Genes: ribH (EUBIFOR_02314, B7CDN1)
  (2S)-2-hydroxy-3-oxobutyl phosphate + 5-amino-6-(D-ribitylamino)uracil = 6,7-dimethyl-8-(1-D-ribityl)lumazine + phosphate + 2 H2O + H(+) [RHEA:26152]
